Glycolate biosynthesis in Lysobacter enzymogenes

Class: Organic acid metabolism. Proteins placed by automatic annotation (unreviewed entries).

Sub-pathway: glycolate from 2-phosphoglycolate
Step 1 of 1: phosphoglycolate phosphatase (EC 3.1.3.18). Genes: gph (GLE_1818, A0A0S2DF97)
  2-phosphoglycolate + H2O = glycolate + phosphate [RHEA:14369]
